O-Antigen repeat unit biosynthesis - Oceanidesulfovibrio marinus
KEGG pathway dms00542
Organism: Oceanidesulfovibrio marinus (Prokaryotes > Bacteria > Thermodesulfobacteriota > Oceanidesulfovibrio)
Derived from the reference map by orthology, which does not show that the pathway is active here.
Class: Metabolism > Glycan biosynthesis and metabolism

[Genes]
  E8L03_08960: undecaprenyl/decaprenyl-phosphate alpha-N-acetylglucosaminyl 1-phosphate transferase [K02851; EC 2.7.8.33, 2.7.8.35]
